# Purine metabolism - Methanosarcina siciliae C2J
KEGG pathway msj00230
Organism: Methanosarcina siciliae C2J (Prokaryotes > Archaea > Methanobacteriota > Methanosarcina)
The steps and any description are KEGG's general ones. This genome's genes are matched to them by orthology.
Class: Metabolism > Nucleotide metabolism

Adenine ribonucleotide biosynthesis, IMP => ADP,ATP (module M00049, complete in this genome):
(1) IMP => N6-(1,2-Dicarboxyethyl)-AMP. GTP + IMP + L-Aspartate <=> GDP + Orthophosphate + N6-(1,2-Dicarboxyethyl)-AMP (R01135, EC 6.3.4.4). Catalysed by adenylosuccinate synthase: MSSAC_3945.
(2) N6-(1,2-Dicarboxyethyl)-AMP => AMP. N6-(1,2-Dicarboxyethyl)-AMP <=> Fumarate + AMP (R01083, EC 4.3.2.2). Catalysed by adenylosuccinate lyase: MSSAC_3707.
(3) AMP <=> ADP. ATP + AMP <=> 2 ADP (R00127, EC 2.7.4.3). Catalysed by adenylate kinase: MSSAC_3399; adenylate kinase: MSSAC_3540.
(4) ADP <=> ATP. ATP + NDP <=> ADP + Nucleoside triphosphate (R00331, EC 2.7.4.6). Catalysed by nucleoside-diphosphate kinase: MSSAC_2086.

De novo purine biosynthesis, PRPP + glutamine => IMP (module M00048, partly present):
(1) 5-Phospho-alpha-D-ribose 1-diphosphate + L-Glutamine => 5-Phosphoribosylamine. 5-Phosphoribosylamine + Diphosphate + L-Glutamate <=> L-Glutamine + 5-Phospho-alpha-D-ribose 1-diphosphate + H2O (R01072, EC 2.4.2.14). Catalysed by amidophosphoribosyltransferase: MSSAC_3243.
(2) 5-Phosphoribosylamine => 5'-Phosphoribosylglycinamide. ATP + 5-Phosphoribosylamine + Glycine <=> ADP + Orthophosphate + 5'-Phosphoribosylglycinamide (R04144, EC 6.3.4.13). Catalysed by phosphoribosylamine---glycine ligase: MSSAC_1614.
(3) 5'-Phosphoribosylglycinamide => 5'-Phosphoribosyl-N-formylglycinamide. 10-Formyltetrahydrofolate + 5'-Phosphoribosylglycinamide <=> Tetrahydrofolate + 5'-Phosphoribosyl-N-formylglycinamide (R04325, EC 2.1.2.2). Catalysed by phosphoribosylglycinamide formyltransferase 1: MSSAC_0307, MSSAC_3218.
(4) 5'-Phosphoribosyl-N-formylglycinamide => 2-(Formamido)-N1-(5'-phosphoribosyl)acetamidine. ATP + 5'-Phosphoribosyl-N-formylglycinamide + L-Glutamine + H2O <=> ADP + Orthophosphate + 2-(Formamido)-N1-(5'-phosphoribosyl)acetamidine + L-Glutamate (R04463, EC 6.3.5.3). Catalysed by phosphoribosylformylglycinamidine synthase subunit PurS: MSSAC_2203; phosphoribosylformylglycinamidine synthase subunit PurQ / glutaminase: MSSAC_2204; phosphoribosylformylglycinamidine synthase subunit PurL: MSSAC_3790.
(5) 2-(Formamido)-N1-(5'-phosphoribosyl)acetamidine => Aminoimidazole ribotide. ATP + 2-(Formamido)-N1-(5'-phosphoribosyl)acetamidine <=> ADP + Orthophosphate + Aminoimidazole ribotide (R04208, EC 6.3.3.1). Catalysed by phosphoribosylformylglycinamidine cyclo-ligase: MSSAC_0108.
(6) Aminoimidazole ribotide => 5-Carboxyamino-1-(5-phospho-D-ribosyl)imidazole. Reaction R07404. No gene is listed for this step.
(7) 5-Carboxyamino-1-(5-phospho-D-ribosyl)imidazole <=> 1-(5-Phospho-D-ribosyl)-5-amino-4-imidazolecarboxylate (R07405, EC 5.4.99.18). Catalysed by 5-(carboxyamino)imidazole ribonucleotide mutase: MSSAC_1383.
(8) 1-(5-Phospho-D-ribosyl)-5-amino-4-imidazolecarboxylate <=> 1-(5'-Phosphoribosyl)-5-amino-4-(N-succinocarboxamide)-imidazole. ATP + 1-(5-Phospho-D-ribosyl)-5-amino-4-imidazolecarboxylate + L-Aspartate <=> ADP + Orthophosphate + 1-(5'-Phosphoribosyl)-5-amino-4-(N-succinocarboxamide)-imidazole (R04591, EC 6.3.2.6). Catalysed by phosphoribosylaminoimidazole-succinocarboxamide synthase: MSSAC_3795.
(9) 1-(5'-Phosphoribosyl)-5-amino-4-(N-succinocarboxamide)-imidazole <=> 1-(5'-Phosphoribosyl)-5-amino-4-imidazolecarboxamide. 1-(5'-Phosphoribosyl)-5-amino-4-(N-succinocarboxamide)-imidazole <=> Fumarate + 1-(5'-Phosphoribosyl)-5-amino-4-imidazolecarboxamide (R04559, EC 4.3.2.2). Catalysed by adenylosuccinate lyase: MSSAC_3707.
(10) 1-(5'-Phosphoribosyl)-5-amino-4-imidazolecarboxamide => 1-(5'-Phosphoribosyl)-5-formamido-4-imidazolecarboxamide. 10-Formyltetrahydrofolate + 1-(5'-Phosphoribosyl)-5-amino-4-imidazolecarboxamide <=> Tetrahydrofolate + 1-(5'-Phosphoribosyl)-5-formamido-4-imidazolecarboxamide (R04560, EC 2.1.2.3). Catalysed by phosphoribosylaminoimidazolecarboxamide formyltransferase / IMP cyclohydrolase: MSSAC_3747. Alternatively: Formate + ATP + 1-(5'-Phosphoribosyl)-5-amino-4-imidazolecarboxamide <=> ADP + Orthophosphate + 1-(5'-Phosphoribosyl)-5-formamido-4-imidazolecarboxamide (R06975, EC 6.3.4.23). Catalysed by 5-formaminoimidazole-4-carboxamide-1-(beta)-D-ribofuranosyl 5'-monophosphate synthetase: MSSAC_0179, MSSAC_3519.
(11) 1-(5'-Phosphoribosyl)-5-formamido-4-imidazolecarboxamide <=> IMP. IMP + H2O <=> 1-(5'-Phosphoribosyl)-5-formamido-4-imidazolecarboxamide (R01127, EC 3.5.4.10). Catalysed by phosphoribosylaminoimidazolecarboxamide formyltransferase / IMP cyclohydrolase: MSSAC_3747.

Deoxyribonucleotide biosynthesis, ADP/GDP/CDP/UDP => dATP/dGTP/dCTP/dUTP (module M00053, partly present):
(1) ADP => dADP. dADP + Thioredoxin disulfide + H2O <=> Thioredoxin + ADP (R02017, EC 1.17.4.1). Catalysed by ribonucleoside-diphosphate reductase alpha chain: MSSAC_1348.
(2) dADP <=> dATP. ATP + dADP <=> ADP + dATP (R01137, EC 2.7.4.6). Catalysed by nucleoside-diphosphate kinase: MSSAC_2086.
(3) New starting compound: GDP => dGDP. dGDP + Thioredoxin disulfide + H2O <=> GDP + Thioredoxin (R02019, EC 1.17.4.1). Catalysed by ribonucleoside-diphosphate reductase alpha chain: MSSAC_1348.
(4) dGDP <=> dGTP. ATP + dGDP <=> ADP + dGTP (R01857, EC 2.7.4.6). Catalysed by nucleoside-diphosphate kinase: MSSAC_2086.
(5) New starting compound: CDP => dCDP. dCDP + Thioredoxin disulfide + H2O <=> Thioredoxin + CDP (R02024, EC 1.17.4.1). Catalysed by ribonucleoside-diphosphate reductase alpha chain: MSSAC_1348.
(6) dCDP => dCTP. ATP + dCDP <=> ADP + dCTP (R02326, EC 2.7.4.6). Catalysed by nucleoside-diphosphate kinase: MSSAC_2086.
(7) New starting compound: UDP => dUDP. dUDP + Thioredoxin disulfide + H2O <=> Thioredoxin + UDP (R02018, EC 1.17.4.1). Catalysed by ribonucleoside-diphosphate reductase alpha chain: MSSAC_1348.
(8) dUDP => dUTP. ATP + dUDP <=> ADP + dUTP (R02331, EC 2.7.4.6). Catalysed by nucleoside-diphosphate kinase: MSSAC_2086.

Guanine ribonucleotide biosynthesis, IMP => GDP,GTP (module M00050, partly present):
(1) IMP => Xanthosine 5'-phosphate. Reaction R01130. No gene is listed for this step.
(2) Xanthosine 5'-phosphate => GMP. ATP + Xanthosine 5'-phosphate + Ammonia <=> AMP + Diphosphate + GMP (R01230, EC 6.3.5.2). Catalysed by GMP synthase (glutamine-hydrolysing): MSSAC_0063, MSSAC_4287. Alternatively: ATP + Xanthosine 5'-phosphate + L-Glutamine + H2O <=> AMP + Diphosphate + GMP + L-Glutamate (R01231, EC 6.3.5.2). Catalysed by GMP synthase (glutamine-hydrolysing): MSSAC_0063, MSSAC_4287.
(3) GMP <=> GDP. Reaction R00332. No gene is listed for this step.
(4) GDP <=> GTP. ATP + GDP <=> ADP + GTP (R00330, EC 2.7.4.6). Catalysed by nucleoside-diphosphate kinase: MSSAC_2086.

Guanine ribonucleotide degradation, GMP => Urate (module M00959, partly present):
(1) GMP => Guanosine. GMP + H2O <=> Guanosine + Orthophosphate (R01227, EC 3.1.3.5). Catalysed by 5'/3'-nucleotidase: MSSAC_0082.
(2) Guanosine <=> Guanine. Reaction R02147. No gene is listed for this step.
(3) Guanine => Xanthine. Guanine + H2O <=> Xanthine + Ammonia (R01676, EC 3.5.4.3). Catalysed by guanine deaminase: MSSAC_2351.
(4) Xanthine => Urate. Reaction R02103 or R02107. No gene is listed for this step.

Further reactions:
  IMP => Inosine. IMP + H2O <=> Inosine + Orthophosphate (R01126, EC 3.1.3.5). Catalysed by 5'/3'-nucleotidase: MSSAC_0082.
  AMP => Adenosine. AMP + H2O <=> Adenosine + Orthophosphate (R00183, EC 3.1.3.5). Catalysed by 5'/3'-nucleotidase: MSSAC_0082.
  D-Ribose 5-phosphate => 5-Phospho-alpha-D-ribose 1-diphosphate. ATP + D-Ribose 5-phosphate <=> AMP + 5-Phospho-alpha-D-ribose 1-diphosphate (R01049, EC 2.7.6.1). Catalysed by ribose-phosphate pyrophosphokinase: MSSAC_1261.
  1-(5'-Phosphoribosyl)-5-amino-4-imidazolecarboxamide <=> 5-Amino-4-imidazolecarboxyamide. 1-(5'-Phosphoribosyl)-5-amino-4-imidazolecarboxamide + Diphosphate <=> 5-Amino-4-imidazolecarboxyamide + 5-Phospho-alpha-D-ribose 1-diphosphate (R04378, EC 2.4.2.7). Catalysed by adenine phosphoribosyltransferase: MSSAC_0662.
  Adenine => Hypoxanthine. Adenine + H2O <=> Hypoxanthine + Ammonia (R01244, EC 3.5.4.2). Catalysed by adenine deaminase: MSSAC_2689.
  dAMP <=> dADP. ATP + dAMP <=> ADP + dADP (R01547, EC 2.7.4.3). Catalysed by adenylate kinase: MSSAC_3399; adenylate kinase: MSSAC_3540.
  dAMP <=> Deoxyadenosine. dAMP + H2O <=> Deoxyadenosine + Orthophosphate (R02088, EC 3.1.3.5). Catalysed by 5'/3'-nucleotidase: MSSAC_0082.
  AMP <=> Adenine. AMP + Diphosphate <=> Adenine + 5-Phospho-alpha-D-ribose 1-diphosphate (R00190, EC 2.4.2.7). Catalysed by adenine phosphoribosyltransferase: MSSAC_0662.
  AMP => Adenine. AMP + Orthophosphate <=> Adenine + D-Ribose 1,5-bisphosphate (R10836, EC 2.4.2.57). Catalysed by AMP phosphorylase: MSSAC_1182.
  Inosine <=> IMP. ATP + Inosine <=> ADP + IMP (R01131, EC 2.7.1.73). Catalysed by nucleoside kinase: MSSAC_1381.
  Xanthosine 5'-phosphate => Xanthosine. Xanthosine 5'-phosphate + H2O <=> Xanthosine + Orthophosphate (R02719, EC 3.1.3.5). Catalysed by 5'/3'-nucleotidase: MSSAC_0082.
  ATP => 3',5'-Cyclic AMP. ATP <=> 3',5'-Cyclic AMP + Diphosphate (R00089, EC 4.6.1.1). Catalysed by adenylate cyclase, class 2: MSSAC_3779.
  ATP => dATP. ATP + Formate <=> dATP + CO2 + H2O (R11634, EC 1.1.98.6). Catalysed by ribonucleoside-triphosphate reductase (formate): MSSAC_4380.
  GMP <=> Guanosine. ATP + Guanosine <=> ADP + GMP (R01228, EC 2.7.1.73). Catalysed by nucleoside kinase: MSSAC_1381.
  dGTP => dGMP. dGTP + H2O <=> dGMP + Diphosphate (R01855, EC 3.6.1.-). Catalysed by XTP/dITP diphosphohydrolase: MSSAC_1137.
  dGMP <=> Deoxyguanosine. dGMP + H2O <=> Deoxyguanosine + Orthophosphate (R01968, EC 3.1.3.5). Catalysed by 5'/3'-nucleotidase: MSSAC_0082.
  N6-Succino-2-amino-2'-deoxyadenylate => dZMP. N6-Succino-2-amino-2'-deoxyadenylate <=> dZMP + Fumarate (R12851, EC 4.3.2.2). Catalysed by adenylosuccinate lyase: MSSAC_3707.
  dZDP => dZTP. dZDP + ATP <=> dZTP + ADP (R12853, EC 2.7.4.6). Catalysed by nucleoside-diphosphate kinase: MSSAC_2086.
  Guanosine 3'-diphosphate 5'-triphosphate <=> Guanosine 3',5'-bis(diphosphate). Guanosine 3'-diphosphate 5'-triphosphate + H2O <=> Guanosine 3',5'-bis(diphosphate) + Orthophosphate (R03409, EC 3.6.1.11, 3.6.1.40). Catalysed by exopolyphosphatase / guanosine-5'-triphosphate,3'-diphosphate pyrophosphatase: MSSAC_2672, MSSAC_4393.
  GTP => 3',5'-Cyclic GMP. GTP <=> 3',5'-Cyclic GMP + Diphosphate (R00434, EC 4.6.1.1). Catalysed by adenylate cyclase, class 2: MSSAC_3779.
  GTP => dGTP. GTP + Formate <=> dGTP + CO2 + H2O (R11633, EC 1.1.98.6). Catalysed by ribonucleoside-triphosphate reductase (formate): MSSAC_4380.
  IDP <=> ITP. ATP + IDP <=> ADP + ITP (R00722, EC 2.7.4.6). Catalysed by nucleoside-diphosphate kinase: MSSAC_2086.
  ITP => IMP. ITP + H2O <=> IMP + Diphosphate (R00720, EC 3.6.1.66). Catalysed by XTP/dITP diphosphohydrolase: MSSAC_1137.
  alpha-D-Ribose 1-phosphate <=> D-Ribose 5-phosphate (R01057, EC 5.4.2.2). Catalysed by phosphomannomutase / phosphoglucomutase: MSSAC_0227, MSSAC_1780.
  XTP => Xanthosine 5'-phosphate. XTP + H2O <=> Xanthosine 5'-phosphate + Diphosphate (R02720, EC 3.6.1.66). Catalysed by XTP/dITP diphosphohydrolase: MSSAC_1137.
  dIDP <=> dITP. ATP + dIDP <=> ADP + dITP (R03530, EC 2.7.4.6). Catalysed by nucleoside-diphosphate kinase: MSSAC_2086.
  dITP => 2'-Deoxyinosine 5'-phosphate. dITP + H2O <=> 2'-Deoxyinosine 5'-phosphate + Diphosphate (R03531, EC 3.6.1.66). Catalysed by XTP/dITP diphosphohydrolase: MSSAC_1137.
  3'-AMP => Adenosine. 3'-AMP + H2O <=> Adenosine + Orthophosphate (R01562, EC 3.1.3.6). Catalysed by 5'/3'-nucleotidase: MSSAC_0082.
  Guanosine 3'-phosphate => Guanosine. Guanosine 3'-phosphate + H2O <=> Guanosine + Orthophosphate (R02148, EC 3.1.3.6). Catalysed by 5'/3'-nucleotidase: MSSAC_0082.

Modules complete in this genome:
  Adenine ribonucleotide biosynthesis, IMP => ADP,ATP (M00049)
  PRPP biosynthesis, ribose-5P => PRPP (M00005)
  Pentose bisphosphate pathway (nucleoside degradation), archaea, nucleoside/NMP => 3-PGA/glycerone phosphate (M00968)
